Organism: Durio zibethinus
Source: MapMan bin assignment (PLAZA 5.0)

Subunit XPD (1):
Duzib211G0289

Subunit SSL1 (1):
Duzib150G0641

Subunit SSL2/XPB (2):
Duzib084G0223, Duzib205G0291

Subunit TFB1 (2):
Duzib150G1314, Duzib168G0397

Subunit TFB2 (3):
Duzib192G0974, Duzib209G0004, Duzib235G1364

Subunit TFB4 (2):
Duzib041G0760, Duzib093G1836

Subunit TFB5 (1):
Duzib084G0284

MapMan bin: DNA damage response > nucleotide excision repair (NER) > multi-functional TFIIh complex > core module
Identifier: 14.6.3.2
Parent bin: DNA damage response > nucleotide excision repair (NER) > multi-functional TFIIh complex
Child terms with annotated genes: DNA damage response > nucleotide excision repair (NER) > multi-functional TFIIh complex > core module > subunit XPD (1); DNA damage response > nucleotide excision repair (NER) > multi-functional TFIIh complex > core module > subunit SSL1 (1); DNA damage response > nucleotide excision repair (NER) > multi-functional TFIIh complex > core module > subunit SSL2/XPB (2); DNA damage response > nucleotide excision repair (NER) > multi-functional TFIIh complex > core module > subunit TFB1 (2); DNA damage response > nucleotide excision repair (NER) > multi-functional TFIIh complex > core module > subunit TFB2 (3); DNA damage response > nucleotide excision repair (NER) > multi-functional TFIIh complex > core module > subunit TFB4 (2); DNA damage response > nucleotide excision repair (NER) > multi-functional TFIIh complex > core module > subunit TFB5 (1)
